MapMan bin: Polyamine metabolism > spermidine biosynthesis > thermospermine synthase
Species: Chenopodium quinoa
Database: MapMan bin assignment (PLAZA 5.0)
Identifier: 8.2.4
Parent bin: Polyamine metabolism > spermidine biosynthesis

Genes assigned to this bin (3):
- LOC110684982 (thermospermine synthase ACAULIS5-like)
- LOC110710176 (thermospermine synthase ACAULIS5-like)
- LOC110705387 (thermospermine synthase ACAULIS5-like)
